# Drug metabolism - other enzymes - Equus przewalskii (Przewalski's horse)
KEGG pathway epz00983
Organism: Equus przewalskii (Przewalski's horse) (Eukaryotes > Animals > Mammals > Perissodactyla)
Projected from a reference pathway through KEGG orthologs, so not all of it need apply to this organism.
Class: Metabolism > Xenobiotics biodegradation and metabolism

[Reactions]
* Capecitabine (JAN/USP/INN) => 5'-Deoxy-5-fluorocytidine. Capecitabine + H2O <=> 5'-Deoxy-5-fluorocytidine + 1-Pentanol + CO2 (R08220, EC 3.1.1.1). Catalysed by carboxylesterase 1: 103567206, 103553186, 103553189, 103553191, 103567207; carboxylesterase 2: CES2 (103542667).
* 5'-Deoxy-5-fluorocytidine => Doxifluridine (JP19/INN). 5'-Deoxy-5-fluorocytidine + H2O <=> 5'-Deoxy-5-fluorouridine + Ammonia (R08221, EC 3.5.4.5). Catalysed by cytidine deaminase: CDA (103550334), CDA (103541349).
* Doxifluridine (JP19/INN) => Fluorouracil (JP19/USP/INN). 5'-Deoxy-5-fluorouridine + Orthophosphate <=> 5-FU + 5-Deoxyribose-1-phosphate (R08222, EC 2.4.2.4). Catalysed by thymidine phosphorylase: TYMP (103564754).
* Fluorouracil (JP19/USP/INN) => 5,6-Dihydro-5-fluorouracil. 5-FU + NADPH + H+ <=> 5,6-Dihydro-5-fluorouracil + NADP+ (R08226, EC 1.3.1.2). Catalysed by dihydropyrimidine dehydrogenase (NADP+): DPYD (103540156).
* 5,6-Dihydro-5-fluorouracil => alpha-Fluoro-beta-ureidopropionic acid. 5,6-Dihydro-5-fluorouracil + H2O <=> alpha-Fluoro-beta-ureidopropionic acid (R08227, EC 3.5.2.2). Catalysed by dihydropyrimidinase: DPYS (103552454).
* alpha-Fluoro-beta-ureidopropionic acid => alpha-Fluoro-beta-alanine. alpha-Fluoro-beta-ureidopropionic acid + H2O <=> alpha-Fluoro-beta-alanine + CO2 + Ammonia (R08228, EC 3.5.1.6). Catalysed by beta-ureidopropionase: UPB1 (103561854).
* Fluorouracil (JP19/USP/INN) <=> 5-Fluorouridine. 5-FU + alpha-D-Ribose 1-phosphate <=> 5-Fluorouridine + Orthophosphate (R08229, EC 2.4.2.3). Catalysed by uridine phosphorylase: UPP2 (103552350), UPP1 (103553769).
* 5-Fluorouridine => 5-Fluorouridine monophosphate. 5-Fluorouridine + ATP <=> 5-Fluorouridine monophosphate + ADP (R08232, EC 2.7.1.48). Catalysed by uridine kinase: UCK2 (103554001), UCK1 (103553653), UCKL1 (103558343).
* 5-Fluorouridine monophosphate => 5-Fluorouridine diphosphate. ATP + 5-Fluorouridine monophosphate <=> ADP + 5-Fluorouridine diphosphate (R11891, EC 2.7.4.14). Catalysed by UMP-CMP kinase: CMPK1 (103565624).
* 5-Fluorouridine diphosphate => 5-Fluorodeoxyuridine diphosphate. 5-Fluorodeoxyuridine diphosphate + Thioredoxin disulfide + H2O <=> 5-Fluorouridine diphosphate + Thioredoxin (R11893, EC 1.17.4.1). Catalysed by ribonucleoside-diphosphate reductase subunit M1: RRM1 (103558527); ribonucleoside-diphosphate reductase subunit M2: RRM2B (103565153), RRM2 (103549301).
* 5-Fluorodeoxyuridine diphosphate => 5-Fluorodeoxyuridine triphosphate. ATP + 5-Fluorodeoxyuridine diphosphate <=> ADP + 5-Fluorodeoxyuridine triphosphate (R11895, EC 2.7.4.6). Catalysed by nucleoside-diphosphate kinase: NME2 (103549547), NME1 (103549548), NME6 (103556032), NME7 (103560614), NME4 (103564120).
* 5-Fluorodeoxyuridine triphosphate => 5-Fluorodeoxyuridine monophosphate. 5-Fluorodeoxyuridine triphosphate + H2O <=> 5-Fluorodeoxyuridine monophosphate + Diphosphate (R11896, EC 3.6.1.23). Catalysed by dUTP diphosphatase: DUT (103546899).
* 5-Fluorodeoxyuridine monophosphate => 5-Fluorodeoxyuridine diphosphate. ATP + 5-Fluorodeoxyuridine monophosphate <=> ADP + 5-Fluorodeoxyuridine diphosphate (R11892, EC 2.7.4.14). Catalysed by UMP-CMP kinase: CMPK1.
* 5-Fluorouridine diphosphate => 5-Fluorouridine triphosphate. ATP + 5-Fluorouridine diphosphate <=> ADP + 5-Fluorouridine triphosphate (R11894, EC 2.7.4.6). Catalysed by nucleoside-diphosphate kinase: NME2, NME1, NME6, NME7, NME4.
* Fluorouracil (JP19/USP/INN) <=> Floxuridine (USP/INN). 5-FU + 2-Deoxy-D-ribose 1-phosphate <=> 5-Fluorodeoxyuridine + Orthophosphate (R08230, EC 2.4.2.4). Catalysed by thymidine phosphorylase: TYMP.
* Floxuridine (USP/INN) => 5-Fluorodeoxyuridine monophosphate. 5-Fluorodeoxyuridine + ATP <=> 5-Fluorodeoxyuridine monophosphate + ADP (R08233, EC 2.7.1.21). Catalysed by thymidine kinase: TK2 (103542637), TK1 (103554047).
* Fluorouracil (JP19/USP/INN) => 5-Fluorouridine monophosphate. 5-FU + 5-Phospho-alpha-D-ribose 1-diphosphate <=> 5-Fluorouridine monophosphate + Diphosphate (R08231, EC 2.4.2.10). Catalysed by uridine monophosphate synthetase: UMPS (103547470).
* Mercaptopurine (INN) => 6-Thiourate. 6-Mercaptopurine + 2 H2O + 2 Oxygen <=> 6-Thiourate + 2 Hydrogen peroxide (R08235, EC 1.17.3.2). Catalysed by xanthine dehydrogenase/oxidase: XDH (103547521), XDH (103561661), 103567354.
* Mercaptopurine (INN) => 6-Methylmercaptopurine. 6-Mercaptopurine + S-Adenosyl-L-methionine <=> 6-Methylmercaptopurine + S-Adenosyl-L-homocysteine (R08236, EC 2.1.1.67). Catalysed by thiopurine S-methyltransferase: TPMT (103549165).
* 6-Methylmercaptopurine => 6-Methylthiopurine 5'-monophosphate ribonucleotide. 6-Methylmercaptopurine + 5-Phospho-alpha-D-ribose 1-diphosphate <=> 6-Methylthiopurine 5'-monophosphate ribonucleotide + Diphosphate (R08238, EC 2.4.2.8). Catalysed by hypoxanthine phosphoribosyltransferase: 103544884, HPRT1 (103542756).
* Mercaptopurine (INN) => 6-Thioinosine-5'-monophosphate. 6-Mercaptopurine + 5-Phospho-alpha-D-ribose 1-diphosphate <=> 6-Thioinosine-5'-monophosphate + Diphosphate (R08237, EC 2.4.2.8). Catalysed by hypoxanthine phosphoribosyltransferase: 103544884, HPRT1.
* 6-Thioinosine-5'-monophosphate => 6-Methylthiopurine 5'-monophosphate ribonucleotide. 6-Thioinosine-5'-monophosphate + S-Adenosyl-L-methionine <=> 6-Methylthiopurine 5'-monophosphate ribonucleotide + S-Adenosyl-L-homocysteine (R08239, EC 2.1.1.67). Catalysed by thiopurine S-methyltransferase: TPMT.
* 6-Thioinosine-5'-monophosphate => 6-Thioxanthine 5'-monophosphate. 6-Thioinosine-5'-monophosphate + NAD+ + H2O <=> 6-Thioxanthine 5'-monophosphate + NADH + H+ (R08240, EC 1.1.1.205). Catalysed by IMP dehydrogenase: IMPDH1 (103543130), IMPDH2 (103553393).
* 6-Thioxanthine 5'-monophosphate => 6-Thioguanosine monophosphate. 6-Thioxanthine 5'-monophosphate + ATP + L-Glutamine + H2O <=> 6-Thioguanosine monophosphate + AMP + Diphosphate + L-Glutamate (R08244, EC 6.3.5.2). Catalysed by GMP synthase (glutamine-hydrolysing): GMPS (103553109).
* 6-Thioguanosine monophosphate => 6-Methylthioguanosine monophosphate. 6-Thioguanosine monophosphate + S-Adenosyl-L-methionine <=> 6-Methylthioguanosine monophosphate + S-Adenosyl-L-homocysteine (R08246, EC 2.1.1.67). Catalysed by thiopurine S-methyltransferase: TPMT.
* 6-Mercaptopurine ribonucleoside triphosphate => 6-Thioinosine-5'-monophosphate. 6-Mercaptopurine ribonucleoside triphosphate + H2O <=> 6-Thioinosine-5'-monophosphate + Diphosphate (R08243, EC 3.6.1.66). Catalysed by XTP/dITP diphosphohydrolase: ITPA (103555831).
* Tioguanine (INN) => 6-Thioguanosine monophosphate. Thioguanine + 5-Phospho-alpha-D-ribose 1-diphosphate <=> 6-Thioguanosine monophosphate + Diphosphate (R08245, EC 2.4.2.8). Catalysed by hypoxanthine phosphoribosyltransferase: 103544884, HPRT1.
* Isoniazid (JP19/USP/INN) => N-Acetylisoniazid. Acetyl-CoA + Isoniazid <=> CoA + N-Acetylisoniazid (R08248, EC 2.3.1.5). Catalysed by arylamine N-acetyltransferase: 103540532.
* N-Acetylisoniazid => Isonicotinic acid + Acetylhydrazine. N-Acetylisoniazid + H2O <=> Acetylhydrazine + Isonicotinic acid (R08249, EC 3.1.1.1). Catalysed by carboxylesterase 1: 103567206, 103553186, 103553189, 103553191, 103567207.
* Acetylhydrazine => N,N'-Diacetylhydrazine. Acetyl-CoA + Acetylhydrazine <=> CoA + N,N'-Diacetylhydrazine (R08250, EC 2.3.1.5). Catalysed by arylamine N-acetyltransferase: 103540532.
* Hydrazine => Acetylhydrazine. Acetyl-CoA + Hydrazine <=> CoA + Acetylhydrazine (R11902, EC 2.3.1.5). Catalysed by arylamine N-acetyltransferase: 103540532.
* Acetylhydrazine => Hepatotoxins. Acetylhydrazine + NADPH + H+ + Oxygen <=> Hepatotoxins + NADP+ + H2O (R11904, EC 1.14.14.-). Catalysed by cytochrome P450 family 2 subfamily E1: CYP2E1 (103556383).
* Hepatotoxins => R-S-Glutathione. Hepatotoxins + Glutathione <=> R-S-Glutathione (R11905, EC 2.5.1.18). Catalysed by glutathione S-transferase: 103544321, 103544337, GSTO1 (103549793), GSTO2 (103549794), MGST3 (103547342), 103553247, GSTA4 (103553249), MGST2 (103551021), 103557993, GSTA1 (103557994), GSTM3 (103557534), GSTM4 (103557535), 103557536, 103557537, 103560741, 103561732, 103544102, 103561728; glutathione S-transferase P: 103543521, GSTP1 (103560039).
* Isoniazid (JP19/USP/INN) => Hydrazine + Isonicotinic acid. Isoniazid + H2O <=> Isonicotinic acid + Hydrazine (R08251, EC 3.1.1.1). Catalysed by carboxylesterase 1: 103567206, 103553186, 103553189, 103553191, 103567207.
* Irinotecan (INN) => SN-38. Irinotecan + H2O <=> SN-38 + 1,4'-Bipiperidine-1'-carboxylic acid (R08255, EC 3.1.1.1). Catalysed by carboxylesterase 1: 103567206, 103553186, 103553189, 103553191, 103567207; carboxylesterase 2: CES2.
* SN-38 => SN38 glucuronide. SN-38 + UDP-glucuronate <=> SN38 glucuronide + UDP (R08259, EC 2.4.1.17). Catalysed by glucuronosyltransferase: 103565309, 103565311, 103557632, 103557635, 103557636, 103562723, 103562724, 103562727, UGT1A1 (103567365), 103567068, 103555982, 103543749.
* SN38 glucuronide => SN-38. SN38 glucuronide + H2O <=> SN-38 + D-Glucuronate (R08260, EC 3.2.1.31). Catalysed by beta-glucuronidase: GUSB (103558035).
* NPC => SN-38. NPC + H2O <=> SN-38 + 4-Amino-1-piperidinecarboxylic acid (R08258, EC 3.1.1.1). Catalysed by carboxylesterase 1: 103567206, 103553186, 103553189, 103553191, 103567207; carboxylesterase 2: CES2.
* Isoniazid (JP19/USP/INN) => Isonicotinoyl radical. Isoniazid + Hydrogen peroxide <=> Isonicotinoyl radical + Diimine + 2 H2O (R11906, EC 1.11.2.2). Catalysed by myeloperoxidase: MPO (103546343).

[Compounds on the reference map, across all species]
NAD+; NADP+; R-S-Glutathione; 6-Mercaptopurine; 5-Fluorodeoxyuridine monophosphate; 6-Thioinosine-5'-monophosphate; Hydrazine; Fluoroacetate; Azathioprine; Isoniazid; Isonicotinic acid; Acetylhydrazine; N-Acetylisoniazid; Thioguanine; 5-FU; SN-38; SN38 glucuronide; 5-Fluorodeoxyuridine; Capecitabine; Tegafur; 5'-Deoxy-5-fluorouridine; Carmofur; APC; NPC; 6-Thiourate; 6-Methylmercaptopurine; 6-Methylthiopurine 5'-monophosphate ribonucleotide; 6-Mercaptopurine ribonucleoside 5'-diphosphate; 6-Mercaptopurine ribonucleoside triphosphate; 6-Thioxanthine 5'-monophosphate; 6-Thioguanosine monophosphate; 6-Methylthioguanosine monophosphate; 1-Methyl-4-nitroimidazole; N,N'-Diacetylhydrazine; Isonicotinylglycine; Isoniazid pyruvate; Isoniazid alpha-ketoglutaric acid; 5,6-Dihydro-5-fluorouracil; alpha-Fluoro-beta-ureidopropionic acid; alpha-Fluoro-beta-alanine; 5-Fluorouridine; 5-Fluorouridine monophosphate; 5'-Deoxy-5-fluorocytidine; Irinotecan; 5-Fluorouridine diphosphate; 5-Fluorouridine triphosphate; 5-Fluorodeoxyuridine diphosphate; 5-Fluorodeoxyuridine triphosphate; Isonicotinoyl radical; Hepatotoxins; Isonicotinoyl-NAD adduct; Isonicotinoyl-NADP adduct
